One subsystem of EMBL GEMs Porphyrobacter sanguineus DSM 11032, a genome-scale metabolic model of Porphyrobacter sanguineus DSM 11032: 8 reactions and 8 genes.
The model file names no subsystems; reactions are grouped by the subsystem or pathway that their identifiers have in BiGG, VMH, KEGG or MetaCyc, so a group may be only a fragment of its pathway.

1. Acetate kinase, EC 2.7.2.15
   Acetate + ATP <-> Acetyl phosphate + ADP  (cytosol)
   Genes: WP_072673105.1

2. Acetyl-CoA synthetase, EC 6.2.1.1
   Acetate + ATP + CoA -> Acetyl-CoA + AMP + Diphosphate  (cytosol)
   Genes: WP_072672674.1 or WP_072674002.1

3. Acetaldehyde dehydrogenase (acetylating), EC 1.2.1.10
   Acetaldehyde + CoA + NAD+ <-> Acetyl-CoA + H+ + NADH  (cytosol)
   Genes: WP_072673905.1

4. Lactate racemase, EC 5.1.2.1
   L-Lactate <-> D-Lactate  (cytosol)

5. D-Lactaldehyde NAD+ oxidoreductase (glutathione-formylating)
   Reduced glutathione + D-Lactaldehyde + NAD+ <-> H+ + (R)-S-Lactoylglutathione + NADH  (cytosol)
   Genes: WP_072674709.1 or WP_072675441.1

6. Oxaloacetate decarboxylase, EC 4.1.1.3
   H+ + Oxaloacetate -> CO2 + Pyruvate  (cytosol)
   Genes: WP_072673971.1

7. Alcohol dehydrogenase  reverse rxn  acetaldehyde   ethanol, EC 1.1.1.71
   Acetaldehyde + H+ + NADH -> Ethanol + NAD+  (cytosol)
   Genes: WP_072675337.1

8. Alcohol dehydrogenase (ethanol), EC 1.1.1.71
   Ethanol + NAD+ <-> Acetaldehyde + H+ + NADH  (cytosol)
   Genes: WP_072675337.1 or WP_072675441.1

Genes: WP_072673905.1, WP_072673105.1, WP_072672674.1, WP_072674002.1, WP_072675337.1, WP_072675441.1, WP_072674709.1, WP_072673971.1

Subsystem: Pyruvate metabolism